Protein modification > methylation
Acer truncatum, MapMan bin assignment (PLAZA 5.0)

Identifier: 18.10
Parent bin: Protein modification
Child terms with annotated genes: Protein modification > methylation > glutamate O-carboxy-methyltransferase (2); Protein modification > methylation > type-I arginine N-methyltransferase (PRMT10) (1); Protein modification > methylation > type-II arginine N-methyltransferase (PRMT7) (1); Protein modification > methylation > protein-S-isoprenylcysteine O-carboxy-methyltransferase (1)

Protein modification > methylation > glutamate O-carboxy-methyltransferase (2):
- Atru.BG.73.p
- Atru.chr5.815

Protein modification > methylation > type-I arginine N-methyltransferase (PRMT10) (1):
Atru.chr7.1233

Protein modification > methylation > type-II arginine N-methyltransferase (PRMT7) (1):
Atru.chr9.1320

Protein modification > methylation > protein-S-isoprenylcysteine O-carboxy-methyltransferase (1):
Atru.chr11.1095
